DTDP-L-rhamnose biosynthesis in Marixanthomonas spongiae

Class: Carbohydrate biosynthesis. Proteins placed by automatic annotation (unreviewed entries).

Member: dTDP-4-dehydrorhamnose 3,5-epimerase (EC 5.1.3.13). Genes: rfbC (DDV96_06960, A0A2U0I207)
  dTDP-4-dehydro-6-deoxy-alpha-D-glucose = dTDP-4-dehydro-beta-L-rhamnose [RHEA:16969]
Member: dTDP-4-dehydrorhamnose reductase (EC 1.1.1.133). Genes: DDV96_13845 (A0A2U0HWF2), rfbD (DDV96_06955, A0A2U0I200)
  dTDP-beta-L-rhamnose + NADP(+) = dTDP-4-dehydro-beta-L-rhamnose + NADPH + H(+) [RHEA:21796]
